Organism: Amphritea atlantica. Proteins placed by automatic annotation (unreviewed entries).

Member: cytochrome-c oxidase (EC 7.1.1.9). Genes: SAMN03080615_01309 (A0A1H9FK94), SAMN03080615_03979 (A0A1H9LKA0)
  4 Fe(II)-[cytochrome c] + O2 + 8 H(+)(in) = 4 Fe(III)-[cytochrome c] + 2 H2O + 4 H(+)(out) [RHEA:11436]
Other members. Genes: SAMN03080615_01312 (A0A1H9FKU2)

Pathway: oxidative phosphorylation (energy metabolism) in Amphritea atlantica.
